L-methionine biosynthesis via de novo pathway in Caldicellulosiruptor obsidiansis OB47

Class: Amino-acid biosynthesis. Proteins placed by automatic annotation (unreviewed entries).

Sub-pathway: L-homoserine from L-aspartate
Step 1 of 3: aspartate kinase (EC 2.7.2.4). Genes: COB47_1771 (D9TFS8), COB47_1400 (D9TL08)
  L-aspartate + ATP = 4-phospho-L-aspartate + ADP [RHEA:23776]
Step 2 of 3: aspartate-semialdehyde dehydrogenase (EC 1.2.1.11). Genes: asd (COB47_1397, D9TL05)
  L-aspartate 4-semialdehyde + phosphate + NADP(+) = 4-phospho-L-aspartate + NADPH + H(+) [RHEA:24284]
Step 3 of 3: homoserine dehydrogenase (EC 1.1.1.3). Genes: COB47_1769 (D9TFS6)
  L-homoserine + NADP(+) = L-aspartate 4-semialdehyde + NADPH + H(+) [RHEA:15761]

Sub-pathway: O-acetyl-L-homoserine from L-homoserine
Step 1 of 1: homoserine O-acetyltransferase (EC 2.3.1.31). Genes: metX (COB47_1408, D9TL16)
  L-homoserine + acetyl-CoA = O-acetyl-L-homoserine + CoA [RHEA:13701]

Not placed at a step:
Other members. Genes: COB47_2174 (D9TH23)
